Organism: Brassica napus
Source: MapMan bin assignment (PLAZA 5.0)

Genes assigned to this bin (5):
A07p23960, A08p11120, A09p50930, C06p25230, C08p33750

MapMan bin: Vesicle trafficking > post-Golgi trafficking > target membrane fusion > membrane fusion complexes > Qc-type SNARE components > Bs14-group component
Identifier: 22.3.5.1.4.4
Parent bin: Vesicle trafficking > post-Golgi trafficking > target membrane fusion > membrane fusion complexes > Qc-type SNARE components
